Pathway: Sulfur metabolism - Brevibacillus sp. 7WMA2
KEGG pathway brw00920
Organism: Brevibacillus sp. 7WMA2 (Prokaryotes > Bacteria > Bacilli > Brevibacillus)
Derived from the reference map by orthology, which does not show that the pathway is active here.
Class: Metabolism > Energy metabolism

## Cysteine biosynthesis, serine => cysteine (module M00021, complete in this genome)
(1) L-Serine => O-Acetyl-L-serine. L-Serine + Acetyl-CoA <=> O-Acetyl-L-serine + CoA (R00586, EC 2.3.1.30). Catalysed by serine O-acetyltransferase: cysE (GOP56_16695).
(2) O-Acetyl-L-serine + Hydrogen sulfide => L-Cysteine. O-Acetyl-L-serine + Hydrogen sulfide <=> L-Cysteine + Acetate (R00897, EC 2.5.1.47). Catalysed by cysteine synthase: cysK (GOP56_16550).

## Assimilatory sulfate reduction, sulfate => H2S (module M00176, partly present)
(1) Sulfate <=> Adenylyl sulfate. ATP + Sulfate <=> Diphosphate + Adenylyl sulfate (R00529, EC 2.7.7.4). Catalysed by sulfate adenylyltransferase: sat (GOP56_21430).
(2) Adenylyl sulfate => 3'-Phosphoadenylyl sulfate. ATP + Adenylyl sulfate <=> ADP + 3'-Phosphoadenylyl sulfate (R00509, EC 2.7.1.25). Catalysed by adenylylsulfate kinase: cysC (GOP56_19035).
(3) 3'-Phosphoadenylyl sulfate => Sulfite. Thioredoxin + 3'-Phosphoadenylyl sulfate <=> Thioredoxin disulfide + Sulfite + Adenosine 3',5'-bisphosphate (R02021, EC 1.8.4.8). Catalysed by phosphoadenosine phosphosulfate reductase: GOP56_21425.
(4) Sulfite <=> Hydrogen sulfide. Reaction R00858 or R00859. No gene is listed for this step.

## Further reactions
  3'-Phosphoadenylyl sulfate => Adenylyl sulfate. 3'-Phosphoadenylyl sulfate + H2O <=> Adenylyl sulfate + Orthophosphate (R00508, EC 3.1.3.7). Catalysed by bifunctional oligoribonuclease and PAP phosphatase NrnA: GOP56_08385.
  O-Succinyl-L-homoserine + Hydrogen sulfide => Succinate + L-Homocysteine. O-Succinyl-L-homoserine + Hydrogen sulfide <=> L-Homocysteine + Succinate (R01288, EC 2.5.1.48). Catalysed by cystathionine gamma-synthase: GOP56_21405.
  L-Homocysteine => Hydrogen sulfide. L-Homocysteine + H2O <=> Hydrogen sulfide + Ammonia + 2-Oxobutanoate (R01283, EC 4.4.1.2). Catalysed by cystathionine gamma-lyase / homocysteine desulfhydrase: GOP56_13100.
  Hydrogen sulfide => Polysulfide. n Hydrogen sulfide + n Quinone <=> Polysulfide + n Hydroquinone (R10152, EC 1.8.5.4). Catalysed by sulfide:quinone oxidoreductase: GOP56_13205.
  Thiosulfate => Sulfite. Thiosulfate + Cyanide ion <=> Sulfite + Thiocyanate (R01931, EC 2.8.1.1). Catalysed by thiosulfate/3-mercaptopyruvate sulfurtransferase: GOP56_00540.
  Sulfur => Hydrogen sulfide. Hydrogen sulfide + NAD+ <=> Sulfur + NADH + H+ (R10419, EC 1.8.1.18). Catalysed by CoA-dependent NAD(P)H sulfur oxidoreductase: GOP56_06440.
  Sulfur => Hydrogen sulfide. Hydrogen sulfide + NADP+ <=> Sulfur + NADPH + H+ (R10438, EC 1.8.1.18). Catalysed by CoA-dependent NAD(P)H sulfur oxidoreductase: GOP56_06440.
  L-Homoserine => O-Succinyl-L-homoserine. Succinyl-CoA + L-Homoserine <=> CoA + O-Succinyl-L-homoserine (R01777, EC 2.3.1.46). Catalysed by homoserine O-acetyltransferase/O-succinyltransferase: GOP56_21715.

## Other genes on the map
  GOP56_17610: sulfate ABC transporter substrate-binding protein [K23163]
  cysT (GOP56_17615): sulfate ABC transporter permease subunit CysT [K02046]
  cysW (GOP56_17620): sulfate ABC transporter permease subunit CysW [K02047]
  GOP56_17625: sulfate ABC transporter ATP-binding protein [K02045; EC 7.3.2.3]

## Modules complete in this genome
  Cysteine biosynthesis, serine => cysteine (M00021)
  Sulfur reduction, sulfur => sulfide (M00986)
